AGORA2 Desmospora sp 8437: Folate metabolism
Organism: Desmospora sp 8437
19 reactions and 13 genes.

1. alkaline phosphatase (Dihydroneopterin), EC 3.1.3.1
   7,8-dihydroneopterin 3-triphosphate(4-) + 3 H2O -> Dihydroneopterin + 2 H+ + 3 phosphate  (cytosol)
   Genes: HMPREF9374_RS15515 or HMPREF9374_RS04800 or HMPREF9374_RS09365
   MetaNetX MNXR603

2. dihydroneopterin aldolase, EC 4.1.2.25
   Dihydroneopterin -> 2-Amino-4-hydroxy-6-hydroxymethyl-7,8-dihydropteridine + glycolaldehyde  (cytosol)
   Genes: HMPREF9374_RS11925
   MetaNetX MNXR1567

3. dihydropteroate synthase, EC 2.5.1.15
   2-Amino-4-hydroxy-6-hydroxymethyl-7,8-dihydropteridine + 4-Aminobenzoate -> Dihydropteroate + H2O  (cytosol)
   Genes: HMPREF9374_RS11920
   MetaNetX MNXR1587

4. dihydrofolate synthase, EC 6.3.2.12
   ATP + Dihydropteroate + L-glutamate -> ADP + 7,8-Dihydrofolate + H+ + phosphate  (cytosol)
   Genes: HMPREF9374_RS00480 and HMPREF9374_RS00480
   MetaNetX MNXR32670

5. dihydrofolate reductase, EC 1.5.1.3
   7,8-Dihydrofolate + NADP+ <-> Folate + NADPH  (cytosol)
   Genes: HMPREF9374_RS07005
   MetaNetX MNXR2269

6. Dihydrofolate Reductase, EC 1.5.1.3
   7,8-Dihydrofolate + H+ + NADPH <-> NADP+ + 5,6,7,8-Tetrahydrofolate  (cytosol)
   Genes: HMPREF9374_RS07005
   Rhea 15012; KEGG R00939; MetaNetX MNXR97401

7. TetrahydrofolateL-glutamate gamma-ligase (ADP-forming), EC 6.3.2.17
   ATP + L-glutamate + 5,6,7,8-Tetrahydrofolate -> ADP + H+ + phosphate + Tetrahydrofolyl-[Glu](2)  (cytosol)
   Genes: HMPREF9374_RS00480 and HMPREF9374_RS00480
   MetaNetX MNXR82872

8. Formate-Tetrahydrofolate Ligase, EC 6.3.2.17
   ATP + Formate + 5,6,7,8-Tetrahydrofolate -> 10-Formyltetrahydrofolate + ADP + phosphate  (cytosol)
   Genes: HMPREF9374_RS11900
   MetaNetX MNXR2319

9. Folylpolyglutamate Synthetase (10Fthf), EC 6.3.2.17
   10-Formyltetrahydrofolate + ATP + 4 L-glutamate -> 10-formyltetrahydrofolate-[Glu](5) + ADP + 3 H2O + H+ + phosphate  (cytosol)
   Genes: HMPREF9374_RS00480 and HMPREF9374_RS00480
   MetaNetX MNXR81305

10. Methenyltetrahydrofolate Cyclohydrolase, EC 3.5.4.9
   H2O + 5,10-Methenyltetrahydrofolate <-> 10-Formyltetrahydrofolate + H+  (cytosol)
   Genes: HMPREF9374_RS11900 or (HMPREF9374_RS01305 and HMPREF9374_RS01305)
   Rhea 23703; KEGG R01655; MetaNetX MNXR101748

11. 2-amino-4-hydroxy-6-hydroxymethyldihydropteridine diphosphokinase, EC 2.7.6.3
   2-Amino-4-hydroxy-6-hydroxymethyl-7,8-dihydropteridine + ATP -> 2-Amino-4-hydroxy-6-hydroxymethyl-7,8-dihydropteridine diphosphate + AMP + H+  (cytosol)
   Genes: HMPREF9374_RS11930
   MetaNetX MNXR55638

12. dihydropteroate synthase, EC 2.5.1.15
   2-Amino-4-hydroxy-6-hydroxymethyl-7,8-dihydropteridine diphosphate + 4-Aminobenzoate -> Dihydropteroate + Diphosphate  (cytosol)
   Genes: HMPREF9374_RS11920
   MetaNetX MNXR69004

13. 5-Formethyltetrahydrofolate Cyclo-Ligase, EC 6.3.3.2
   5-formyltetrahydrofolate(2-) + ATP -> ADP + 5,10-Methenyltetrahydrofolate + phosphate  (cytosol)
   Genes: HMPREF9374_RS13205
   Rhea 10491; KEGG R02301; MetaNetX MNXR99668

14. Methylenetetrahydrofolate Dehydrogenase (NADP), EC 1.5.1.5
   5,10-Methylenetetrahydrofolate + NADP+ <-> 5,10-Methenyltetrahydrofolate + NADPH  (cytosol)
   Genes: HMPREF9374_RS01305 and HMPREF9374_RS01305
   Rhea 22815; KEGG R01220; MetaNetX MNXR101749

15. methylenetetrahydrofolate reductase NADPH2, EC 1.5.1.20
   5-Methyltetrahydrofolate + NADP+ <-> 2 H+ + 5,10-Methylenetetrahydrofolate + NADPH  (cytosol)
   Genes: HMPREF9374_RS09330
   MetaNetX MNXR3645

16. GTP 7, 8-8, 9-Dihydrolase, EC 3.5.4.16
   GTP + H2O -> Formamidopyrimidine nucleoside triphosphate  (cytosol)
   Genes: HMPREF9374_RS01965
   MetaNetX MNXR2834

17. Formamidopyrimidine Nucleoside Triphosphate 7, 8-8, 9-Dihydrolase, EC 3.5.4.16
   Formamidopyrimidine nucleoside triphosphate + H2O -> 2,5-Diaminopyrimidine nucleoside triphosphate + Formate + H+  (cytosol)
   Genes: HMPREF9374_RS01965
   MetaNetX MNXR85297

18. GTP 7, 8-8, 9-Dihydrolase, EC 3.5.4.16
   2,5-Diaminopyrimidine nucleoside triphosphate -> 2,5-Diamino-6-(5-triphosphoryl-3,4-trihydroxy-2-oxopentyl)- amino-4-oxopyrimidine  (cytosol)
   Genes: HMPREF9374_RS01965
   MetaNetX MNXR74388

19. 2-Amino-4-Hydroxy-6- (Erythro-1, 2, 3-Trihydroxypropyl) Dihydropteridine Triphosphate 7, 8-8, 9-Dihydrolase, EC 3.5.4.16
   7,8-dihydroneopterin 3-triphosphate(4-) + H2O -> 2,5-Diamino-6-(5-triphosphoryl-3,4-trihydroxy-2-oxopentyl)- amino-4-oxopyrimidine  (cytosol)
   Genes: HMPREF9374_RS01965
   MetaNetX MNXR74304